Citric Acid Cycle in Aeromonas salmonicida subsp salmonicida A449
Subsystem of EMBL GEMs Aeromonas salmonicida subsp salmonicida A449, a genome-scale metabolic model of Aeromonas salmonicida subsp salmonicida A449. It holds 12 reactions and 18 genes.
The model file names no subsystems; reactions are grouped by the subsystem or pathway that their identifiers have in BiGG, VMH, KEGG or MetaCyc, so a group may be only a fragment of its pathway.

1. Fumarate reductase (FRD2)
   Fumarate + Menaquinol 8 => Menaquinone 8 + Succinate  (cytosol)
   Genes: frdA [WP_005317201_1] and WP_005317203.1 and WP_005317207.1 and WP_005317209.1

2. Succinyl-CoA synthetase (ADP-forming) (SUCOAS), EC 6.2.1.5
   ATP + Coenzyme A + Succinate <=> ADP + Phosphate + Succinyl-CoA  (cytosol)
   Genes: WP_005310904.1 and sucD [WP_005310908_1]

3. Fumarate reductase (FRD3), EC 1.3.99.1
   2-Demethylmenaquinol 8 + Fumarate => 2-Demethylmenaquinone 8 + Succinate  (cytosol)
   Genes: frdA [WP_005317201_1] and WP_005317203.1 and WP_005317207.1 and WP_005317209.1

4. Fumarase (FUM), EC 4.2.1.2
   Fumarate + H2O <=> L-Malate  (cytosol)
   Genes: ONZ54_RS12550 [WP_005311025_1]

5. Malate dehydrogenase (MDH), EC 1.1.1.37
   L-Malate + Nicotinamide adenine dinucleotide <=> H+ + Nicotinamide adenine dinucleotide - reduced + Oxaloacetate  (cytosol)
   Genes: WP_005313534.1

6. Citrate synthase (CS), EC 2.3.3.3
   Acetyl-CoA + H2O + Oxaloacetate => Citrate + Coenzyme A + H+  (cytosol)
   Genes: WP_005310891.1

7. Aconitase (ACONT), EC 4.2.1.3
   Citrate <=> Isocitrate  (cytosol)
   Genes: WP_005314139.1

8. Aconitase (half-reaction B, Isocitrate hydro-lyase) (ACONTb), EC 4.2.1.3
   Cis-Aconitate + H2O <=> Isocitrate  (cytosol)
   Genes: WP_005314139.1

9. Isocitrate dehydrogenase (NADP) (ICDHyr), EC 1.1.1.42
   Isocitrate + Nicotinamide adenine dinucleotide phosphate <=> 2-Oxoglutarate + CO2 + Nicotinamide adenine dinucleotide phosphate - reduced  (cytosol)
   Genes: WP_005312750.1

10. 2-Oxogluterate dehydrogenase (AKGDH), EC 2.3.1.61
   2-Oxoglutarate + Coenzyme A + Nicotinamide adenine dinucleotide => CO2 + Nicotinamide adenine dinucleotide - reduced + Succinyl-CoA  (cytosol)
   Genes: WP_005314147.1 and WP_011898799.1 and WP_085941466.1

11. Aconitase (half-reaction A, Citrate hydro-lyase) (ACONTa), EC 4.2.1.3
   Citrate <=> Cis-Aconitate + H2O  (cytosol)
   Genes: WP_005314139.1

12. Succinate dehydrogenase (SUCD1), EC 1.3.5.1
   Flavin adenine dinucleotide reduced + Fumarate => Flavin adenine dinucleotide oxidized + Succinate  (cytosol)
   Genes: sdhC [WP_005300207_1] and WP_005310895.1 and WP_005310899.1 and sdhA [WP_034524204_1]